Acetyl-CoA biosynthesis in Rhodomicrobium udaipurense

Class: Metabolic intermediate biosynthesis. Proteins placed by automatic annotation (unreviewed entries).

Sub-pathway: acetyl-CoA from acetate
Step 1 of 2: acetate kinase (EC 2.7.2.1). Genes: ackA (JDN41_05400, A0A8I1GDL2)
  acetate + ATP = acetyl phosphate + ADP [RHEA:11352]
